A KEGG organism pathway
Organism: Carettochelys insculpta (pitted-shelled turtle) (Eukaryotes > Animals > Reptiles > Testudines)
Derived from the reference map by orthology, which does not show that the pathway is active here.
Only part of this genome's gene assignments is listed here.

Interactions and regulation (reference wiring, genes placed by orthology)
* MFNG/LFNG/RFNG activates and inhibits NOTCH1 group (NOTCH1, NOTCH2, NOTCH3, 142006394 [NOTCH3]).
* NOTCH1 group activates DTX3 group (DTX3, DTX4, DTX3L, DTX1, DTX2).
* NOTCH1 group is linked to RBPJ/RBPJL via Notch intracellular domain.
* RBPJ/RBPJL induces expression of HES4/HES1/142000978 [HES5], PTCRA and HEYL/HEY1/HEY2.
* RBPJ/RBPJL binds SNW1.
* DLL1/DLL4/DLL3 activates NOTCH1 group.
* JAG1/JAG2/142024493 [JAG1] activates and inhibits NOTCH1 group.
* ADAM17 activates NOTCH1 group.
* NUMB/NUMBL inhibits NOTCH1 group.
* ITCH inhibits NOTCH1 group by ubiquitination.
* The complex of APH1A/142013921 [APH1] + PSEN1/PSEN2 + PSENEN + NCSTN activates NOTCH1 group.
* EP300 group (EP300, CREBBP, KAT2A, KAT2B) activates RBPJ/RBPJL.
* DVL2/DVL3/DVL1 inhibits NOTCH1 group.
* The complex of HDAC1/HDAC2 + CTBP1/CTBP2/142020992 [CTBP] inhibits RBPJ/RBPJL.
* HES4/HES1 inhibits RBPJ/RBPJL.
* The complex of HDAC1/HDAC2 + TLE1 inhibits RBPJ/RBPJL.
* The complex of HDAC1/HDAC2 + NCOR2 inhibits RBPJ/RBPJL.
* ATXN1/ATXN1L inhibits RBPJ/RBPJL.

Genes
* DVL2 (142005690): segment polarity protein dishevelled [K02353]
* DVL3 (142018420): segment polarity protein dishevelled [K02353]
* DVL1 (142025598): segment polarity protein dishevelled [K02353]
* NOTCH1 (142024083): Notch 1 [K02599]
* CTBP1 (142012341): (RefSeq) C-terminal-binding protein 1 isoform X1 [K04496; EC 1.1.1.428]
* CTBP2 (142016186): (RefSeq) C-terminal-binding protein 2 isoform X1 [K04496; EC 1.1.1.428]
* 142020992: C-terminal-binding protein 2 isoform X1 [K04496; EC 1.1.1.428]
* TLE1 (142013398): transducin-like enhancer protein 1 isoform X1 [K04497]
* EP300 (142021213): (RefSeq) histone acetyltransferase p300 isoform X1 [K04498; EC 2.3.1.48]
* CREBBP (142021501): (RefSeq) CREB-binding protein isoform X1 [K04498; EC 2.3.1.48]
* PSEN1 (142014494): presenilin 1 [K04505; EC 3.4.23.-]
* PSEN2 (142011047): presenilin 2 [K04522; EC 3.4.23.-]
* ITCH (142022367): E3 ubiquitin-protein ligase Itchy homolog [K05632; EC 2.3.2.26]
* MFNG (142007278): (RefSeq) beta-1,3-N-acetylglucosaminyltransferase manic fringe [K05948; EC 2.4.1.222]
* LFNG (142021670): (RefSeq) beta-1,3-N-acetylglucosaminyltransferase lunatic fringe [K05948; EC 2.4.1.222]
* RFNG (142023381): (RefSeq) beta-1,3-N-acetylglucosaminyltransferase radical fringe isoform X1 [K05948; EC 2.4.1.222]
* DLL1 (142010350): delta [K06051]
* DLL4 (142014448): delta [K06051]
* DLL3 (142024398): delta [K06051]
* JAG1 (142010846): (RefSeq) protein jagged-1 [K06052]
* 142024493: protein jagged-2-like [K06052]
* RBPJ (142012430): recombining binding protein suppressor of hairless [K06053]
* RBPJL (142022391): recombining binding protein suppressor of hairless [K06053]
* HES4 (142000917): hairy and enhancer of split 1 [K06054]
* HES1 (142018341): hairy and enhancer of split 1 [K06054]
* 142000978: transcription factor HES-5-like [K06055]
* PTCRA (142010158): pre T-cell antigen receptor alpha [K06056]
* NUMB (142014492): numb [K06057]
* NUMBL (142024329): numb [K06057]
* DTX3 (142003177): (RefSeq) putative E3 ubiquitin-protein ligase DTX3 isoform X1 [K06058; EC 2.3.2.27]
* DTX4 (142014890): (RefSeq) E3 ubiquitin-protein ligase DTX4 [K06058; EC 2.3.2.27]
* DTX3L (142016702): (RefSeq) E3 ubiquitin-protein ligase DTX3L [K06058; EC 2.3.2.27]
* DTX1 (142022536): (RefSeq) E3 ubiquitin-protein ligase DTX1 [K06058; EC 2.3.2.27]
* DTX2 (142023144): (RefSeq) putative E3 ubiquitin-protein ligase DTX2 isoform X1 [K06058; EC 2.3.2.27]
* ADAM17 (142011551): (RefSeq) disintegrin and metalloproteinase domain-containing protein 17 isoform X1 [K06059; EC 3.4.24.86]
* KAT2A (142002657): (RefSeq) histone acetyltransferase KAT2A [K06062; EC 2.3.1.48]
* KAT2B (142007893): (RefSeq) histone acetyltransferase KAT2B [K06062; EC 2.3.1.48]
* SNW1 (142014310): SNW domain-containing protein 1 [K06063]
* NCOR2 (142022486): nuclear receptor co-repressor 2 [K06065]
* HDAC1 (142001300): (RefSeq) histone deacetylase 1 isoform X1 [K06067; EC 3.5.1.98]
* HDAC2 (142011371): (RefSeq) histone deacetylase 2 isoform X1 [K06067; EC 3.5.1.98]
* PSENEN (142003828): presenilin enhancer 2 [K06170]
* NCSTN (142003879): nicastrin [K06171]
* APH1A (142003537): gamma-secretase subunit APH-1 [K06172]
* 142013921: gamma-secretase subunit APH-1 [K06172]
* HEYL (142001346): hairy and enhancer of split related with YRPW motif [K09091]
* HEY1 (142008517): hairy and enhancer of split related with YRPW motif [K09091]
* HEY2 (142010438): hairy and enhancer of split related with YRPW motif [K09091]
* NOTCH2 (142017387): Notch 2 [K20994]
* NOTCH3 (142002986): Notch 3 [K20995]
* 142006394: Notch 3 [K20995]
* JAG2 (142014200): jagged-2 [K21635]
* ATXN1 (142009491): ataxin-1 [K23616]
* ATXN1L (142020927): ataxin-1 [K23616]

Name of this pathway: Notch signaling pathway - Carettochelys insculpta (pitted-shelled turtle)
KEGG pathway ciz04330
Class: Environmental Information Processing > Signal transduction
